Organism: Equus caballus

Ligands in cell-cell communication lists:
- CIRBP: listed by ConnectomeDB2025; inferred from the human pair; PMID 32027618, 32506691
- HMGB1 (High mobility group protein B1): listed by ConnectomeDB2025; inferred from the human pair; PMID 38203798
- LOC100071074: listed by ConnectomeDB2025; inferred from the human pair; PMID 25595774

Receptor: TREM1